Phosphatidylethanolamine biosynthesis in Bacillus swezeyi

Class: Phospholipid metabolism. Proteins placed by automatic annotation (unreviewed entries).

Sub-pathway: phosphatidylethanolamine from CDP-diacylglycerol
Step 2 of 2: phosphatidylserine decarboxylase (EC 4.1.1.65). Genes: psd (BW143_16665, A0A1R1QE66)
  a 1,2-diacyl-sn-glycero-3-phospho-L-serine + H(+) = a 1,2-diacyl-sn-glycero-3-phosphoethanolamine + CO2 [RHEA:20828]
